Lysine metabolism in Aeromicrobium choanae 9H 4
Subsystem of EMBL GEMs Aeromicrobium choanae 9H 4, a genome-scale metabolic model of Aeromicrobium choanae 9H 4. It holds 6 reactions and 6 genes.
The model file names no subsystems; reactions are grouped by the subsystem or pathway that their identifiers have in BiGG, VMH, KEGG or MetaCyc, so a group may be only a fragment of its pathway.

- L-Lysine + O2 → CO2 + H+ + H2O + 5-Aminopentanamide in the cytosol. Lysine oxygenase (EC 1.13.12.2), no gene assigned.
- H2O + 5-Aminopentanamide → 5-Aminopentanoate + Ammonia in the cytosol. APENTAMAH (EC 3.5.1.30), encoded by WP_078698985.1.
- 2-Oxoglutarate + 5-Aminopentanoate ⇌ L-Glutamate + 5-Oxopentanoate in the cytosol. 5-aminopentanoate:2-oxoglutarate aminotransferase (EC 2.6.1.48), no gene assigned.
- H2O + NAD+ + 5-Oxopentanoate → 2 H+ + NADH + Glutarate in the cytosol. Glutarate-semialdehyde:NAD+ oxidoreductase (EC 1.2.1.20), encoded by WP_078699685.1 or WP_078699774.1 or WP_078700805.1.
- ATP + CoA + Glutarate → ADP + Phosphate + Glutaryl-CoA in the cytosol. Glutaryl-CoA synthetase (EC 6.2.1.6), encoded by WP_078700374.1.
- FAD + H+ + Glutaryl-CoA → Crotonoyl-CoA + CO2 + FADH2 in the cytosol. Glutaryl-CoA dehydrogenase (citosol) (EC 1.3.99.7), encoded by WP_078700835.1.

Genes: WP_078698985.1, WP_078700374.1, WP_078700835.1, WP_078699685.1, WP_078699774.1, WP_078700805.1